Membrane Metabolism in Albimonas pacifica CGMCC 1 11030
Subsystem of EMBL GEMs Albimonas pacifica CGMCC 1 11030, a genome-scale metabolic model of Albimonas pacifica CGMCC 1 11030. It holds 13 reactions and 2 genes.
The model file names no subsystems; reactions are grouped by the subsystem or pathway that their identifiers have in BiGG, VMH, KEGG or MetaCyc, so a group may be only a fragment of its pathway.

1. FASm220
   3 H+ + (S)-Methylmalonyl-CoA + 2 NADPH + Arachidic acid -> CO2 + CoA + H2O + 2 NADP+ + Methyl behenic acid  (cytosol)
   Genes: WP_092861125.1

2. FASm240
   3 H+ + (S)-Methylmalonyl-CoA + 2 NADPH + Methyl behenic acid -> CO2 + CoA + H2O + 2 NADP+ + Dimethyl lignoceric acid  (cytosol)
   Genes: WP_092861125.1

3. FASm260
   3 H+ + (S)-Methylmalonyl-CoA + 2 NADPH + Dimethyl lignoceric acid -> CO2 + CoA + H2O + 2 NADP+ + Tri-methyl hexacosanoate  (cytosol)
   Genes: WP_092861125.1

4. FASm280
   3 H+ + (S)-Methylmalonyl-CoA + 2 NADPH + Tri-methyl hexacosanoate -> CO2 + CoA + H2O + 2 NADP+ + Tetra-methyl octacosanoate  (cytosol)
   Genes: WP_092861125.1

5. PDIMAS
   2 H+ + 2 Tetra-methyl octacosanoate + Phthiocerol A -> 2 H2O + Phthiocerol dimycocerosate A (Mtb)  (cytosol)
   Genes: WP_092858582.1

6. GGLUCT2
   5 L Glutamyl L alanine -> L-Alanine + 5-Oxoproline  (cytosol)

7. ARACHTA
   Acyl carrier protein + Arachidyl coenzyme A <-> CoA + Eicosanoyl-ACP (n-C20:0)  (cytosol)

8. PREPTHS
   14 H+ + 2 Malonyl-CoA + 2 (S)-Methylmalonyl-CoA + 10 NADPH + Eicosanoyl-ACP (n-C20:0) -> 2 CO2 + 4 CoA + 5 H2O + 10 NADP+ + Phthiocerol precursor bound ACP  (cytosol)

9. PREPHACPH
   H2O + Phthiocerol precursor bound ACP -> Acyl carrier protein + H+ + Phthiocerol precursor  (cytosol)

10. PREPTTA
   Acyl carrier protein + Phthiocerol precursor bound coenzyme A <-> CoA + Phthiocerol precursor bound ACP  (cytosol)

11. FACOALPREPH
   ATP + CoA + Phthiocerol precursor -> AMP + Diphosphate + Phthiocerol precursor bound coenzyme A  (cytosol)
   Genes: WP_092858582.1

12. PHTHDLS
   H+ + Phthiocerol precursor -> CO2 + Phthiodolone  (cytosol)

13. PHTHS
   S-Adenosyl-L-methionine + NADPH + Phthiodolone -> S-Adenosyl-L-homocysteine + NADP+ + Phthiocerol A  (cytosol)